Organism: Azohydromonas caseinilytica. Proteins placed by automatic annotation (unreviewed entries).

Sub-pathway: GMP from XMP (L-Gln route)
Step 1 of 1: GMP synthase (glutamine-hydrolyzing) (EC 6.3.5.2). Genes: guaA (HHL10_10915, A0A848F9H9)
  XMP + L-glutamine + ATP + H2O = GMP + L-glutamate + AMP + diphosphate + 2 H(+) [RHEA:11680]

Pathway: GMP biosynthesis (purine metabolism) in Azohydromonas caseinilytica.
